Butanoate metabolism in Paraburkholderia dioscoreae

Class: Lipid metabolism. Proteins placed by automatic annotation (unreviewed entries).

Member: hydroxybutyrate-dimer hydrolase (EC 3.1.1.22). Genes: PDMSB3_0875 (A0A5Q4ZGJ3)
  (3R)-hydroxybutanoate dimer + H2O = 2 (R)-3-hydroxybutanoate + H(+) [RHEA:10172]
